Threonine and Lysine Metabolism in Tistrella mobilis KA081020 065
Subsystem of EMBL GEMs Tistrella mobilis KA081020 065, a genome-scale metabolic model of Tistrella mobilis KA081020 065. It holds 13 reactions and 20 genes.
The model file names no subsystems; reactions are grouped by the subsystem or pathway that their identifiers have in BiGG, VMH, KEGG or MetaCyc, so a group may be only a fragment of its pathway.

1. Aspartate kinase (ASPK), EC 2.7.2.4
   L-Aspartate + ATP <=> 4-Phospho-L-aspartate + ADP  (cytosol)
   Genes: K6J18_RS01690 [WP_014743894_1]

2. Aspartate-semialdehyde dehydrogenase (ASAD), EC 1.2.1.11
   L-Aspartate 4-semialdehyde + NADP+ + Phosphate <=> 4-Phospho-L-aspartate + H+ + NADPH  (cytosol)
   Genes: WP_014746527.1

3. L-allo-threonine dehydrogenase (ATHRDHr), EC 1.1.1.381
   L-Allo-threonine + NADP+ <=> L-2-Amino-3-oxobutanoate + H+ + NADPH  (cytosol)
   Genes: WP_014744805.1 or WP_086015184.1

4. Homoserine dehydrogenase (NADPH) (HSDy), EC 1.1.1.3
   L-Homoserine + NADP+ <=> L-Aspartate 4-semialdehyde + H+ + NADPH  (cytosol)
   Genes: WP_014745459.1

5. Dihydrodipicolinate synthase (DHDPS)
   L-Aspartate 4-semialdehyde + Pyruvate => 2,3-Dihydrodipicolinate + H+ + 2 H2O  (cytosol)
   Genes: WP_014745101.1 or WP_014753227.1

6. Dihydrodipicolinate reductase (NADPH) (DHDPRy), EC 1.3.1.26
   2,3-Dihydrodipicolinate + H+ + NADPH => NADP+ + 2,3,4,5-Tetrahydrodipicolinate  (cytosol)
   Genes: WP_014746541.1 or WP_086015151.1

7. Tetrahydrodipicolinate succinylase (THDPS), EC 2.3.1.117
   H2O + Succinyl-CoA + 2,3,4,5-Tetrahydrodipicolinate => CoA + N-Succinyl-2-L-amino-6-oxoheptanedioate  (cytosol)
   Genes: WP_014746221.1

8. Succinyldiaminopimelate transaminase (SDPTA), EC 2.6.1.17
   2-Oxoglutarate + N-Succinyl-LL-2,6-diaminoheptanedioate <=> L-Glutamate + N-Succinyl-2-L-amino-6-oxoheptanedioate  (cytosol)
   Genes: K6J18_RS00135 [WP_014743546_1] or WP_014745507.1 or WP_014746655.1

9. Homoserine kinase (HSK), EC 2.7.1.39
   ATP + L-Homoserine => ADP + H+ + O-Phospho-L-homoserine  (cytosol)
   Genes: WP_014746309.1

10. Threonine synthase (THRS), EC 4.2.3.1
   H2O + O-Phospho-L-homoserine => Phosphate + L-Threonine  (cytosol)
   Genes: WP_014746319.1 or WP_014748269.1

11. Succinyl-diaminopimelate desuccinylase (SDPDS), EC 3.5.1.18
   H2O + N-Succinyl-LL-2,6-diaminoheptanedioate => LL-2,6-Diaminoheptanedioate + Succinate  (cytosol)
   Genes: WP_014745076.1 or WP_014746220.1

12. Diaminopimelate epimerase (DAPE), EC 5.1.1.7
   LL-2,6-Diaminoheptanedioate <=> Meso-2,6-Diaminoheptanedioate  (cytosol)
   Genes: WP_041604770.1

13. Diaminopimelate decarboxylase (DAPDC), EC 4.1.1.20
   Meso-2,6-Diaminoheptanedioate + H+ => CO2 + L-Lysine  (cytosol)
   Genes: WP_014743647.1

Genes: WP_014746527.1, K6J18_RS01690, WP_014744805.1, WP_086015184.1, WP_014743647.1, WP_041604770.1, WP_014746541.1, WP_086015151.1, WP_014745101.1, WP_014753227.1, WP_014745459.1, WP_014746309.1, WP_014745076.1, WP_014746220.1, K6J18_RS00135, WP_014745507.1, WP_014746655.1, WP_014746221.1, WP_014746319.1, WP_014748269.1